A KEGG organism pathway
Organism: Candidatus Methylopumilus universalis (Prokaryotes > Bacteria > Betaproteobacteria > Methylopumilus)
The steps and any description are KEGG's general ones. This genome's genes are matched to them by orthology.
Only part of this genome's gene assignments is listed here.

Genes
  rplA (FIT94_00935): large subunit ribosomal protein L1 [K02863]
  rplK (FIT94_00930): large subunit ribosomal protein L11 [K02867]
  rplN (FIT94_01035): large subunit ribosomal protein L14 [K02874]
  rplO (FIT94_01080): large subunit ribosomal protein L15 [K02876]
  rplP (FIT94_01020): large subunit ribosomal protein L16 [K02878]
  rplB (FIT94_01000): large subunit ribosomal protein L2 [K02886]
  rplT (FIT94_02345): large subunit ribosomal protein L20 [K02887]
  rplU (FIT94_01535): large subunit ribosomal protein L21 [K02888]
  rplX (FIT94_01040): large subunit ribosomal protein L24 [K02895]
  FIT94_04955: 50S ribosomal protein L25/general stress protein Ctc [K02897]
  rpmB (FIT94_01130): large subunit ribosomal protein L28 [K02902]
  rpmC (FIT94_01025): large subunit ribosomal protein L29 [K02904]
  rplC (FIT94_00985): large subunit ribosomal protein L3 [K02906]
  rpmD (FIT94_01075): large subunit ribosomal protein L30 [K02907]
  rpmE (FIT94_05535): large subunit ribosomal protein L31 [K02909]
  rpmF (FIT94_03485): large subunit ribosomal protein L32 [K02911]
  rpmG (FIT94_01125): large subunit ribosomal protein L33 [K02913]
  rpmH (FIT94_06675): large subunit ribosomal protein L34 [K02914]
  rpmI (FIT94_02340): large subunit ribosomal protein L35 [K02916]
  rpmJ (FIT94_01095): large subunit ribosomal protein L36 [K02919]
  rplE (FIT94_01045): large subunit ribosomal protein L5 [K02931]
  rpsK (FIT94_01105): small subunit ribosomal protein S11 [K02948]
  rpsL (FIT94_00960): small subunit ribosomal protein S12 [K02950]
  rpsM (FIT94_01100): small subunit ribosomal protein S13 [K02952]
  rpsN (FIT94_01050): small subunit ribosomal protein S14 [K02954]
  rpsO (FIT94_00265): small subunit ribosomal protein S15 [K02956]
  rpsP (FIT94_05825): small subunit ribosomal protein S16 [K02959]
  rpsQ (FIT94_01030): small subunit ribosomal protein S17 [K02961]
  rpsR (FIT94_03320): small subunit ribosomal protein S18 [K02963]
  rpsS (FIT94_01005): small subunit ribosomal protein S19 [K02965]
  rpsB (FIT94_03385): small subunit ribosomal protein S2 [K02967]
  rpsU (FIT94_05785): small subunit ribosomal protein S21 [K02970]
  rpsC (FIT94_01015): small subunit ribosomal protein S3 [K02982]
  rpsD (FIT94_01110): small subunit ribosomal protein S4 [K02986]
  rpsF (FIT94_03310): small subunit ribosomal protein S6 [K02990]
  rpsG (FIT94_00965): small subunit ribosomal protein S7 [K02992]
  rpsH (FIT94_01055): small subunit ribosomal protein S8 [K02994]
  rpsI (FIT94_00200): small subunit ribosomal protein S9 [K02996]

Name of this pathway: Ribosome - Candidatus Methylopumilus universalis
KEGG pathway muv03010
Class: Genetic Information Processing > Translation
